One subsystem of 16bestgem Heterosigma akashiwo, a genome-scale metabolic model of Heterosigma akashiwo: 3 reactions and 23 genes.

- β-D-fructofuranose + ATP => H+ + β-D-fructofuranose 6-phosphate + ADP in the cytosol. ATP:D-fructose 6-phosphotransferase, encoded by (H_akashiwo_Contig25_70_1 and H_akashiwo_Contig147_30_1) or (H_akashiwo_Contig80_23_1) or (H_akashiwo_Contig499_5_1 and H_akashiwo_Contig9_98_1 and H_akashiwo_Contig483_6_1 and H_akashiwo_Contig78_34_1) or (H_akashiwo_Contig144_35_1 and H_akashiwo_Contig144_33_1 and H_akashiwo_Contig36_73_1) or (H_akashiwo_Contig25_70_1 and H_akashiwo_Contig91_24_1 and H_akashiwo_Contig147_30_1).
- α-D-glucose 6-phosphate <=> β-D-fructofuranose 6-phosphate in the cytosol. beta-D-Glucose 6-phosphate ketol-isomerase, encoded by (H_akashiwo_Contig32_69_6) or (H_akashiwo_Contig500_5_1) or (H_akashiwo_Contig444_10_1).
- α-D-glucopyranose 1-phosphate <=> D-glucopyranose 6-phosphate in the cytosol. alpha-D-Glucose 1-phosphate 1,6-phosphomutase, encoded by (H_akashiwo_Contig350_4_1 and H_akashiwo_Contig99_28_1) or (H_akashiwo_Contig1906_1_3) or (H_akashiwo_Contig3651_4_1 and H_akashiwo_Contig3651_1_1) or (H_akashiwo_Contig3651_4_1 and H_akashiwo_Contig870_8_1 and H_akashiwo_Contig3651_1_1) or (H_akashiwo_Contig350_3_1) or (H_akashiwo_Contig1089_11_1) or (H_akashiwo_Contig1906_1_4).

Genes: H_akashiwo_Contig25_70_1, H_akashiwo_Contig147_30_1, H_akashiwo_Contig80_23_1, H_akashiwo_Contig499_5_1, H_akashiwo_Contig9_98_1, H_akashiwo_Contig483_6_1, H_akashiwo_Contig78_34_1, H_akashiwo_Contig144_35_1, H_akashiwo_Contig144_33_1, H_akashiwo_Contig36_73_1, H_akashiwo_Contig91_24_1, H_akashiwo_Contig32_69_6, H_akashiwo_Contig500_5_1, H_akashiwo_Contig444_10_1, H_akashiwo_Contig350_4_1, H_akashiwo_Contig99_28_1, H_akashiwo_Contig1906_1_3, H_akashiwo_Contig3651_4_1, H_akashiwo_Contig3651_1_1, H_akashiwo_Contig870_8_1, H_akashiwo_Contig350_3_1, H_akashiwo_Contig1089_11_1, H_akashiwo_Contig1906_1_4

Subsystem: sucrose degradation IV (sucrose phosphorylase)